One subsystem of EMBL GEMs Mycobacterium elephantis Lipa, a genome-scale metabolic model of Mycobacterium elephantis Lipa: 8 reactions and 9 genes.
The model file names no subsystems; reactions are grouped by the subsystem or pathway that their identifiers have in BiGG, VMH, KEGG or MetaCyc, so a group may be only a fragment of its pathway.

1. Isocitrate lyase, EC 4.1.3.1
   Isocitrate -> Glyoxylate + Succinate  (cytosol)
   Genes: aceA [WP_046752629_1]

2. Malate synthase, EC 2.3.3.9
   Acetyl-CoA + Glyoxylate + H2O -> CoA + H+ + L-Malate  (cytosol)
   Genes: WP_046752244.1

3. Malic enzyme (NAD), EC 1.1.1.39
   L-Malate + NAD+ -> CO2 + NADH + Pyruvate  (cytosol)
   Genes: WP_046750790.1 or ABQF28_RS05580 [WP_082944356_1]

4. Malic enzyme (NADP), EC 1.1.1.40
   L-Malate + NADP+ -> CO2 + NADPH + Pyruvate  (cytosol)
   Genes: ABQF28_RS05580 [WP_082944356_1]

5. Inorganic diphosphatase, EC 3.6.1.1
   H2O + Diphosphate -> H+ + 2 Phosphate  (cytosol)
   Genes: ABQF28_RS04345 [WP_046751089_1] or WP_046751904.1 or WP_046753153.1

6. Inorganic triphosphatase, EC 3.6.1.25
   H2O + Inorganic triphosphate -> H+ + Phosphate + Diphosphate  (cytosol)
   Genes: ABQF28_RS04345 [WP_046751089_1] or WP_046751904.1

7. Phosphoenolpyruvate carboxylase, EC 4.1.1.31
   CO2 + H2O + Phosphoenolpyruvate -> H+ + Oxaloacetate + Phosphate  (cytosol)
   Genes: WP_046750373.1

8. Phosphoenolpyruvate carboxykinase, EC 4.1.1.49
   ATP + Oxaloacetate -> ADP + CO2 + Phosphoenolpyruvate  (cytosol)
   Genes: WP_046751566.1

Subsystem: Anaplerotic Reactions